# Protein biosynthesis > organelle machinery > plastidial ribosome > large ribosomal subunit proteome > component psRPL17

Organism: Salvia bowleyana
Source: MapMan bin assignment (PLAZA 5.0)

Genes assigned to this bin (1):
- SalBow4G0335

Identifier: 17.7.2.1.15
Parent bin: Protein biosynthesis > organelle machinery > plastidial ribosome > large ribosomal subunit proteome
